Organism: Borreliella burgdorferi B31, genome GCF_000008685.2 (Spirochaetota); 2 of 5 orthologous groups of one pathway present.

- Apt, Adenine/guanine phosphoribosyltransferases (COG0503; EC 2.4.2.7): BB_RS03940 (WP_002656149.1, 176 aa)
- Hpt1, Hypoxanthine phosphoribosyltransferase (COG2236; EC  2.4.2.8;EC 2.4.2.22): BB_RS00505 (WP_002657101.1, 197 aa)
Not found in this genome: DeoD (COG0813), XapA (COG0005), HptA (COG0634)

Pathway or system: Purine salvage.
